One subsystem of 480036.3 (emmamglass/ProbioticsAndWomensHealth), a genome-scale metabolic model of Nocardia blacklockiae: 6 reactions and 34 genes.
The model file names no subsystems; reactions are grouped by the subsystem or pathway that their identifiers have in BiGG, VMH, KEGG or MetaCyc, so a group may be only a fragment of its pathway.
The model names genes by KEGG entries, such as aci:ACIAD2339. These are probably homologs, not this organism's own genes.

1. Cyclohexanone,Nadph:Oxygen Oxidoreductase (6-Hydroxylating 1,2-Lactonizing), EC 1.14.13.22
   Cyclohexanone + NADPH + O2 + H+ => 2-Oxepanone + H2O + NADP  (cytosol)
   Genes: aci:ACIAD2339 or mbb:BCG_1454c or mfj:MFLOJ_28280 or mmi:MMAR_0403 or mpa:MAP_3594 or nno:NONO_c42820 or mdu:MDUV_11450

2. epsilon-Caprolactone lactonohydrolase, EC 3.1.1.-, 3.1.1.17
   2-Oxepanone + H2O => 6-Hydroxyhexanoate + H+  (cytosol)
   Genes: gim:F1728_26430 or nno:NONO_c63960 or lmoi:VV02_16325 or brc:BCCGELA001_30945 or ddq:DDI_1172 or lmoi:VV02_08280 or kphy:AOZ06_24390 or aoi:AORI_3202 or psl:Psta_4204 or god:GKZ92_14360 or pseq:AD006_00085 or amyc:CU254_15790 or slx:SLAV_32710 or ntp:CRH09_21785 or hsw:Hsw_2878 or nad:NCTC11293_04103 or mesp:C1M53_07290

3. rxn04472, EC 1.14.13.22
   2-Hydroxycyclohexan-1-one + NADPH + O2 + H+ => 1-Oxa-2-oxo-3-hydroxycycloheptane + H2O + NADP  (cytosol)
   Genes: aci:ACIAD2339 or mbb:BCG_1454c or mfj:MFLOJ_28280 or mmi:MMAR_0403 or mpa:MAP_3594 or nno:NONO_c42820 or mdu:MDUV_11450

4. N-cyclohexylformamide hydro-lyase, EC 4.2.1.103
   N-Cyclohexylformamide + H+ <=> Cyclohexyl isocyanide + H2O  (cytosol)
   Genes: aab:A4R43_13580 or lrz:BJI69_17595 or tgr:Tgr7_1680 or metg:HT051_01605 or htr:EPV75_06285 or cub:BJK06_13445 or dko:I596_3290

5. cyclohexanol:NAD+ oxidoreductase, EC 1.1.1.245, 1.1.1.90
   Cyclohexanone + NADH + H+ <=> Hexalin + NAD  (cytosol)
   Genes: dtn:DTL3_0723 or ag:BAC80215

6. rxn04754, EC 1.14.15.-
   Cyclohexane + NADH + O2 + H+ => H2O + NAD + Hexalin  (cytosol)
   Genes: ntp:CRH09_32590

Subsystem: Caprolactam degradation